gibberellin inactivation II (methylation)

Organism: Ricinus communis
Source: CastorbeanCyc enzyme list, placed on PMN pathways by enzyme name (computationally predicted pathway/genome database)

Identifier: PWY-6477
Synonyms: gibberellin carboxymethylation; gibberellin methylation
Pathway class: Gibberellin Degradation; Gibberellin Inactivation; Metabolic Clusters
Linked pathways: gibberellin A9 -> gibberellin biosynthesis I (non C-3, non C-13 hydroxylation); gibberellin A34 -> gibberellin inactivation I (2β-hydroxylation); gibberellin A4 -> gibberellin biosynthesis I (non C-3, non C-13 hydroxylation); gibberellin A20 -> gibberellin biosynthesis III (early C-13 hydroxylation)
Evidence in the reference record: experimental
References: PMID 17220201

Summary (from the reference record of this pathway):
General Background At the time of this review, over 130 fully characterized gibberellins (starting with GA1 [PMID 5638147]) have been identified in more than a hundred vascular plant species, seven bacteria and seven fungi [PMID 11986764]. Of these gibberellins only a few have biological activity. Many of the GAs identified early in the history of the discovery of these hormones are the ones which possess the highest biological activity. These include GA1, GA3, GA4, GA5, GA6 and GA7. GA1 is the most active GA for stem elongation in Zea mays and Pisum sativum, while GA4 is the most active GA in Cucurbitaceae and in Arabidopsis thaliana. GA3 (gibberellic acid), on the other hand, has been identified in more than 40 plants and is the major GA in the fungus Gibberella fujikuroi. GA3 is used commercially to promote seed germination, stem elongation and fruit growth [PMID 12475622]. Gibberellins are diterpenes which, in higher plants, are synthesized in the plastids from glyceraldehyde-3-phosphate and pyruvate via the isopentenyl diphosphate (IPP). They all have either 19 or 20 carbon units grouped into either four or five ring systems (see C20 skeleton and C19 skeleton, respectively). Active gibberellins show many physiological effects, each depending on the type of gibberellin present as well as the species of plant. Some of the physiological processes stimulated by gibberellins are: i) stimulation of stem elongation by stimulating cell division and elongation, ii) stimulation of bolting/flowering in response to long days, iii) interruption of seed dormancy in plants requiring stratification or light to induce germination, iv) stimulation of enzyme production (α-amylases) in germinating cereal grains for mobilization of seed reserves, v) induction of maleness in dioecious flowers (sex expression), vi) parthenocarpic (seedless) fruit development, and vii) delay of senescence in leaves and citrus fruits. Given the important roles that GAs play in plant growth and development, several levels of regulation are used to carefully control the level and types of bioactive GAs present in various tissues. Direct chemical modifications to gibberellins including oxidation (see gibberellin inactivation I (2β-hydroxylation), ([PMID 12481092, 10200325], et al.)), epoxidation (see gibberellin inactivation III (epoxidation)) and methylation (this pathway) [PMID 17220201] may be used to reduce the levels of bioactive GAs. About This Pathway Gibberellin methylation is believed to inactivate bioactive GAs and to lead to their further catabolism [PMID 17220201]. The existence of this pathway is supported by the identification of two enzymes from Arabidopsis, GAMT1 and GAMT2, that can catalyze GA methylation in vitro [PMID 17220201]. Although no methylated forms of GA have been detected in Arabidopsis plants to date, over-expression of the enzymes reduced the levels of active GAs while a gamt1 gamt2 double mutant had elevated levels of bioactive GAs arguing that these enzymes do play a role in gibberellin metabolism in vivo. In addition, there is evidence for the existence of methylated GAs as these have been observed in at least one plant species, namely, the fern Lygodium circinatum [PMID 12226326]. Although gibberellins are produced by a number of fungi (for example, see gibberellin biosynthesis IV (Gibberella fujikuroi)) and bacteria, there is no evidence to date of GA methyl ester formation in these species, and it may be unlikely to occur in organisms where GA does not play a role as an endogenous signaling molecule that needs to be selectively inactivated [PMID 19560174]. Several lines of evidence suggest that GA methyl esters are not biologically active. Importantly, direct application of exogenous GA methyl esters are not nearly as effective at inducing GA-mediated biological responses as non-methylated GAs in several plant species including Arabidopsis thaliana [PMID 9701576]. In addition, the putative GA receptor in rice, GID1, does not bind to GA methyl esters significantly [PMID 16193045]. On the other hand, in some assays, methyl or dimethyl-GAs appear to cause biological responses [PMID 12226326]. It is possible that specific GA methyl esters will have different biological activities in different species. The role of GA methylation in various plant processes will also depend on the tissues and organs in which this process occurs. In Arabidopsis, expression of the two GA carboxymethyl transferases is largely limited to siliques during the later stages of development indicating that methylation of GAs might play a limited role in other GA-regulated processes that occur in other organs or in different developmental stages [PMID 17220201]. Additional studies on different plant species will reveal if expression during seed development is a generalized trend or if this expression pattern is limited to Arabidopsis thaliana. Several other plant hormones including jasmonic acid and salicylic acid may be reversibly methylated and later demethylated to be reactivated. There is no evidence to date that GA methyl esters can be cleaved by methylesterases, but, it is interesting to note that the GID1 receptor in rice is part of the superfamily that includes the methyl salicylate and methyl jasmonate methylesterases [PMID 17220201, 16193045].

Steps:
1. S-adenosyl-L-methionine + gibberellin A20 => methyl gibberellin A20 + S-adenosyl-L-homocysteine (EC 2.1.1; RXN-11360)
   enzyme: GA20 carboxyl methyltransferase, encoded by 28408.T000008
2. S-adenosyl-L-methionine + gibberellin A34 => methyl gibberellin A34 + S-adenosyl-L-homocysteine (EC 2.1.1; RXN-11384)
   enzyme: GA4 carboxyl methyltransferase, encoded by 28408.T000008
3. S-adenosyl-L-methionine + gibberellin A9 => methyl gibberellin A9 + S-adenosyl-L-homocysteine (EC 2.1.1.275; RXN-11358)
   enzyme: GA9 carboxyl methyltransferase, encoded by 28408.T000008
4. S-adenosyl-L-methionine + gibberellin A4 => methyl gibberellin A4 + S-adenosyl-L-homocysteine (EC 2.1.1.276; RXN-11359)
   enzyme: GA4 carboxyl methyltransferase, encoded by 28408.T000008

Genes (1): 28408.T000008
